# Protein homeostasis > ubiquitin-proteasome system > ubiquitin-fold protein conjugation > SUMO conjugation (sumoylation) > SUMO chain-forming-ligase E4 enzyme (PIAL)

Organism: Cardamine hirsuta
Source: MapMan bin assignment (PLAZA 5.0)

Genes assigned to this bin (2):
- CARHR287630
- CARHR008810

Identifier: 19.2.2.2.5
Parent bin: Protein homeostasis > ubiquitin-proteasome system > ubiquitin-fold protein conjugation > SUMO conjugation (sumoylation)
